Organism: Actinobacillus lignieresii. Proteins placed by automatic annotation (unreviewed entries).

Sub-pathway: malonyl-CoA from acetyl-CoA
Step 1 of 1: biotin carboxylase (EC 6.3.4.14). Genes: accC (NCTC4191_02078, A0A380U5H9)
  N(6)-biotinyl-L-lysyl-[protein] + hydrogencarbonate + ATP = N(6)-carboxybiotinyl-L-lysyl-[protein] + ADP + phosphate + H(+) [RHEA:13501]
Step 1 of 1: acetyl-CoA carboxytransferase (EC 2.1.3.15). Genes: accD (NCTC4191_00737, A0A380TUC5), accA (NCTC4191_01664, A0A380U1C9)
  N(6)-carboxybiotinyl-L-lysyl-[protein] + acetyl-CoA = N(6)-biotinyl-L-lysyl-[protein] + malonyl-CoA [RHEA:54728]

Pathway: malonyl-CoA biosynthesis (lipid metabolism) in Actinobacillus lignieresii.
